Primary bile acid biosynthesis in Elizabethkingia miricola
Subsystem of 172045.13 (emmamglass/ProbioticsAndWomensHealth), a genome-scale metabolic model of Elizabethkingia miricola. It holds 4 reactions and 1 gene.
The model file names no subsystems; reactions are grouped by the subsystem or pathway that their identifiers have in BiGG, VMH, KEGG or MetaCyc, so a group may be only a fragment of its pathway.
Gene identifiers with a prefix, such as maad:AZF01_05250, appear to be sequence matches in KEGG and can belong to other species.

1. Glycochenodeoxycholate amidohydrolase, EC 3.5.1.24
   Glycochenodeoxycholate + H2O ⇌ Chenodiol + Glycine  (cytosol)
   Genes: maad:AZF01_05250

2. Glycocholate amidohydrolase, EC 3.5.1.24
   Glycocholate + H2O ⇌ Cholate + Glycine  (cytosol)
   Genes: maad:AZF01_05250

3. Taurocholate amidohydrolase, EC 3.5.1.24
   Taurocholate + H2O ⇌ Taurine + Cholate  (cytosol)
   Genes: maad:AZF01_05250

4. chenodeoxycholoyltaurine amidohydrolase, EC 3.5.1.24, 3.5.1.74
   Taurochenodeoxycholate + H2O ⇌ Taurine + Chenodiol  (cytosol)
   Genes: maad:AZF01_05250